Organism: Acer truncatum
Source: MapMan bin assignment (PLAZA 5.0)

Genes assigned to this bin (1):
- Atru.chr3.4273

MapMan bin: Protein homeostasis > proteolysis > metallopeptidase activities > FtsH endopeptidase activities > FtsH plastidial protease complexes > component FtsH7/9
Identifier: 19.4.5.8.2.2
Parent bin: Protein homeostasis > proteolysis > metallopeptidase activities > FtsH endopeptidase activities > FtsH plastidial protease complexes
